# tmem67
Organism: Xenopus tropicalis

Ligands in cell-cell communication lists:
- wnt5a: listed by ConnectomeDB2025; inferred from the human pair; PMID 26035863